Pyruvate fermentation in Bifidobacterium callitrichidarum

Class: Fermentation. Proteins placed by automatic annotation (unreviewed entries).

Sub-pathway: formate from pyruvate
Step 1 of 1: formate C-acetyltransferase (EC 2.3.1.54). Genes: DF196_04600 (A0A2U2NB17)
  formate + acetyl-CoA = pyruvate + CoA [RHEA:11844]
